Pathway: Fanconi anemia pathway - Rhincodon typus (whale shark)
KEGG pathway rtp03460
Organism: Rhincodon typus (whale shark) (Eukaryotes > Animals > other Vertebrates > Cartilaginous fishes)
Derived from the reference map by orthology, which does not show that the pathway is active here.
Class: Genetic Information Processing > Replication and repair

The Fanconi anemia pathway is required for the efficient repair of damaged DNA, especially interstrand cross-links (ICLs). DNA ICL is directly recognized by FANCM and associated proteins, that recruit the FA core complex. The FA core complex monoubiquitinates FANCD2 and FANCI. The monoubiquitinated FANCD2/FANCI becomes an active form and interacts with a series of DNA repair proteins and facilitates downstream repair pathways. Fanconi anemia is caused by mutations in one of at least 13 FA genes and is characterized by congenital growth abnormalities, bone marrow failure and cancer predisposition.

Interactions and regulation (reference wiring, genes placed by orthology):
- Key: -> activation, -| inhibition, => induced expression, =| repressed expression, --- binding, -+- dissociation, ..> indirect effect, -/- lost interaction, ... state change.
- The complex of 109919260 [ATRIP] + atr phosphorylates 109928837 [FANCM], fanca and fancg
- 109928837 [FANCM] --- cenps/cenpx
- the complex of usp1 + wdr48b -| fancl
- telo2 -> atr
- The complex of 109928837 [FANCM] + fancg + fancl + 109916873 [FAAP100] + fanca + 109928365 [FANCB]/125484334 [FANCB] + ube2t + cenps/cenpx + hes4/109923078 [HES1] + fance + fancf ubiquitinates fancd2
- fancd2 -> brca2; fan1
- brca2 -> rad51
- fan1 -> the complex of mlh1 + 109912928 [PMS2]
- the complex of blm + rmi1 + rmi2 + top3b --- 109928837 [FANCM]; rpa1/rpa2/rpa3
- brip1 --- the complex of palb2 + brca2
- brip1 -> the complex of mlh1 + 109912928 [PMS2]
- the complex of palb2 + brca2 -> rad51c

Genes:
- 109917016: DNA polymerase zeta catalytic subunit [K02350; EC 2.7.7.7]
- top3b (109927305): DNA topoisomerase 3-beta-1 isoform X1 [K03165; EC 5.6.2.1]
- polh (109922790): DNA polymerase eta isoform X1 [K03509; EC 2.7.7.7]
- poli (109917358): DNA polymerase iota [K03510; EC 2.7.7.7]
- polk (109931751): DNA polymerase kappa [K03511; EC 2.7.7.7]
- rev1 (109927862): DNA repair protein REV1 isoform X2 [K03515; EC 2.7.7.-]
- rad51 (109926827): DNA repair protein RAD51 homolog 1 [K04482]
- 109923078: transcription factor HES-1-B [K06054]
- hes4 (109927433): hairy-related 9 isoform X1 [K06054]
- atr (109934427): serine/threonine-protein kinase ATR [K06640; EC 2.7.11.1]
- rpa1 (109928753): replication protein A 70 kDa DNA-binding subunit [K07466]
- mlh1 (109933370): DNA mismatch repair protein MLH1 [K08734]
- brca2 (109928012): breast cancer type 2 susceptibility protein isoform X1 [K08775]
- slx4 (109937898): structure-specific endonuclease subunit SLX4 [K10484]
- fancl (109920407): E3 ubiquitin-protein ligase FANCL [K10606; EC 2.3.2.27]
- rpa2 (109926749): replication protein A 32 kDa subunit [K10739]
- rpa3 (109916282): replication protein A 14 kDa subunit [K10740]
- ercc4 (109919094): DNA repair endonuclease XPF isoform X1 [K10848; EC 3.1.-.-]
- 109912928: mismatch repair endonuclease PMS2 [K10858]
- rad51c (109918318): DNA repair protein RAD51 homolog 3 [K10870]
- eme1 (109930174): crossover junction endonuclease EME1 [K10882; EC 3.1.22.-]
- fanca (109910807): fanconi anemia group A protein [K10888]
- 109928365: Fanconi anemia group B protein [K10889]
- 125484334: Fanconi anemia group B protein-like [K10889]
- fancd2 (109911117): Fanconi anemia group D2 protein [K10891]
- fance (109916203): Fanconi anemia group E protein [K10892]
- fancf (109910437): Fanconi anemia group F protein [K10893]
- fancg (109927011): fanconi anemia group G protein [K10894]
- 109928837: Fanconi anemia group M protein [K10896]
- palb2 (109910485): partner and localizer of BRCA2 [K10897]
- blm (109934546): bloom syndrome protein [K10901; EC 5.6.2.4]
- 109919260: ATR-interacting protein isoform X1 [K10905]
- rmi1 (109936290): recQ-mediated genome instability protein 1 [K10990]
- 109916873: Fanconi anemia core complex-associated protein 100 [K10993]
- telo2 (109928650): telomere length regulation protein TEL2 homolog [K11137]
- cenps (109936797): centromere protein S [K11511]
- usp1 (109914306): ubiquitin carboxyl-terminal hydrolase 1 [K11832; EC 3.4.19.12]
- ube2t (109915210): ubiquitin-conjugating enzyme E2 T isoform X2 [K13960; EC 2.3.2.23]
- cenpx (109913521): centromere protein X [K15360]
- wdr48b (109912774): WD repeat-containing protein 48 isoform X1 [K15361]
- brip1 (109935229): fanconi anemia group J protein [K15362; EC 5.6.2.3]
- fan1 (109921528): fanconi-associated nuclease 1 isoform X1 [K15363; EC 3.1.21.-, 3.1.4.1]
- rmi2 (125485648): RecQ-mediated genome instability protein 2 [K15365]
